Tryptophan metabolism in unclassified Lachnospiraceae (metagenomic species pangenome msp_0563)
Subsystem of Gut microbiome atlas model msp_0563, a genome-scale metabolic model of unclassified Lachnospiraceae (metagenomic species pangenome msp_0563). It holds 5 reactions.
The model file names no subsystems; reactions are grouped by the subsystem or pathway that their identifiers have in BiGG, VMH, KEGG or MetaCyc, so a group may be only a fragment of its pathway.

1. L-Tryptophan:oxygen 2-oxidoreductase(decarboxylating) (rxn00479), EC 1.13.12.3
   O2 + L-Tryptophan → H2O + CO2 + Indole-3-acetamide  (cytosol)

2. Indole-3-acetamide amidohydrolase (rxn02222), EC 3.5.1.4
   H2O + Indole-3-acetamide → NH3 + Indoleacetate  (cytosol)

3. 3-Indoleacetonitrile aminohydrolase (rxn02219), EC 3.5.5.1
   2 H2O + 3-Indoleacetonitrile ⇌ NH3 + Indoleacetate  (cytosol)

4. Indole-3-acetaldehyde:NAD+ oxidoreductase (rxn01937), EC 1.2.1.3
   H2O + NAD + Indoleacetaldehyde → NADH + 2 H+ + Indoleacetate  (cytosol)

5. 5-Hydroxyindoleacetaldehyde:NAD+ oxidoreductase (rxn03354), EC 1.2.1.3
   H2O + NAD + 5-Hydroxyindoleacetaldehyde → NADH + 2 H+ + 5-Hydroxyindoleacetate  (cytosol)